L-histidine biosynthesis in Leptospira andrefontaineae

Class: Amino-acid biosynthesis. Proteins placed by automatic annotation (unreviewed entries).

Sub-pathway: L-histidine from 5-phospho-alpha-D-ribose 1-diphosphate
Step 1 of 9: ATP phosphoribosyltransferase (EC 2.4.2.17). Genes: hisG (EHO65_05345, A0A4R9H850)
  1-(5-phospho-beta-D-ribosyl)-ATP + diphosphate = 5-phospho-alpha-D-ribose 1-diphosphate + ATP [RHEA:18473]
Step 2 of 9: phosphoribosyl-ATP diphosphatase (EC 3.6.1.31). Genes: hisE (EHO65_06185, A0A4R9H8W1)
  1-(5-phospho-beta-D-ribosyl)-ATP + H2O = 1-(5-phospho-beta-D-ribosyl)-5'-AMP + diphosphate + H(+) [RHEA:22828]
Step 3 of 9: phosphoribosyl-AMP cyclohydrolase (EC 3.5.4.19). Genes: EHO65_11365 (A0A4R9H4F1)
  1-(5-phospho-beta-D-ribosyl)-5'-AMP + H2O = 1-(5-phospho-beta-D-ribosyl)-5-[(5-phospho-beta-D-ribosylamino)methylideneamino]imidazole-4-carboxamide [RHEA:20049]
Step 4 of 9: 1-(5-phosphoribosyl)-5-[(5-phosphoribosylamino)methylideneamino]imidazole-4-carboxamide isomerase (EC 5.3.1.16). Genes: hisA (EHO65_15930, A0A4R9H113)
  1-(5-phospho-beta-D-ribosyl)-5-[(5-phospho-beta-D-ribosylamino)methylideneamino]imidazole-4-carboxamide = 5-[(5-phospho-1-deoxy-D-ribulos-1-ylimino)methylamino]-1-(5-phospho-beta-D-ribosyl)imidazole-4-carboxamide [RHEA:15469]
Step 5 of 9: imidazole glycerol-phosphate synthase (EC 4.3.2.10). Genes: hisF (EHO65_12365, A0A4R9H2B1)
  5-[(5-phospho-1-deoxy-D-ribulos-1-ylimino)methylamino]-1-(5-phospho-beta-D-ribosyl)imidazole-4-carboxamide + L-glutamine = D-erythro-1-(imidazol-4-yl)glycerol 3-phosphate + 5-amino-1-(5-phospho-beta-D-ribosyl)imidazole-4-carboxamide + L-glutamate + H(+) [RHEA:24793]
Step 5 of 9: imidazole glycerol-phosphate synthase (EC 4.3.2.10); glutaminase (EC 3.5.1.2). Genes: hisH (EHO65_15935, A0A4R9H128)
  5-[(5-phospho-1-deoxy-D-ribulos-1-ylimino)methylamino]-1-(5-phospho-beta-D-ribosyl)imidazole-4-carboxamide + L-glutamine = D-erythro-1-(imidazol-4-yl)glycerol 3-phosphate + 5-amino-1-(5-phospho-beta-D-ribosyl)imidazole-4-carboxamide + L-glutamate + H(+) [RHEA:24793]
  L-glutamine + H2O = L-glutamate + NH4(+) [RHEA:15889]
Step 6 of 9: imidazoleglycerol-phosphate dehydratase (EC 4.2.1.19). Genes: hisB (EHO65_15940, A0A4R9H0Z8)
  D-erythro-1-(imidazol-4-yl)glycerol 3-phosphate = 3-(imidazol-4-yl)-2-oxopropyl phosphate + H2O [RHEA:11040]
Step 7 of 9: histidinol-phosphate transaminase (EC 2.6.1.9). Genes: hisC (EHO65_05000, A0A4R9H7Y6)
  L-histidinol phosphate + 2-oxoglutarate = 3-(imidazol-4-yl)-2-oxopropyl phosphate + L-glutamate [RHEA:23744]
Step 9 of 9: histidinol dehydrogenase (EC 1.1.1.23). Genes: hisD (EHO65_12320, A0A4R9H2B5)
  L-histidinol + 2 NAD(+) + H2O = L-histidine + 2 NADH + 3 H(+) [RHEA:20641]
